Lipoprotein biosynthesis (signal peptide cleavage) in Rhizobium chutanense

Class: Protein modification. Proteins placed by automatic annotation (unreviewed entries).

Other members. Genes: lspA (CO666_26875, A0A2A6J492)
